Protein modification > phosphorylation > protein dual-specifity phosphatase families
Prasinoderma coloniale, MapMan bin assignment (PLAZA 5.0)

Identifier: 18.4.27
Parent bin: Protein modification > phosphorylation
Child terms with annotated genes: Protein modification > phosphorylation > protein dual-specifity phosphatase families > MAP-kinase phosphatase (2)

Protein modification > phosphorylation > protein dual-specifity phosphatase families > MAP-kinase phosphatase (2):
PRCOL_00005512, PRCOL_00006891
